Arginine biosynthesis - Mycolicibacterium goodii
KEGG pathway mgo00220
Organism: Mycolicibacterium goodii (Prokaryotes > Bacteria > Actinomycetota > Mycolicibacterium)
Projected from a reference pathway through KEGG orthologs, so not all of it need apply to this organism.
Class: Metabolism > Amino acid metabolism

Ornithine biosynthesis, glutamate => ornithine (module M00028, complete in this genome)
1. L-Glutamate => N-Acetyl-L-glutamate. Acetyl-CoA + L-Glutamate <=> CoA + N-Acetyl-L-glutamate (R00259, EC 2.3.1.1). Catalysed by amino-acid N-acetyltransferase: AFA91_26025; glutamate N-acetyltransferase / amino-acid N-acetyltransferase: AFA91_21090; N-acetylglutamate synthase: AFA91_01200.
2. N-Acetyl-L-glutamate => N-Acetyl-L-glutamate 5-phosphate. ATP + N-Acetyl-L-glutamate <=> ADP + N-Acetyl-L-glutamate 5-phosphate (R02649, EC 2.7.2.8). Catalysed by acetylglutamate kinase: AFA91_21095.
3. N-Acetyl-L-glutamate 5-phosphate => N-Acetyl-L-glutamate 5-semialdehyde. N-Acetyl-L-glutamate 5-semialdehyde + Orthophosphate + NADP+ <=> N-Acetyl-L-glutamate 5-phosphate + NADPH + H+ (R03443, EC 1.2.1.38). Catalysed by N-acetyl-gamma-glutamyl-phosphate reductase: AFA91_21085.
4. N-Acetyl-L-glutamate 5-semialdehyde => N-Acetylornithine. N-Acetylornithine + 2-Oxoglutarate <=> N-Acetyl-L-glutamate 5-semialdehyde + L-Glutamate (R02283, EC 2.6.1.11). Catalysed by acetylornithine/N-succinyldiaminopimelate aminotransferase: AFA91_21100.
5. N-Acetylornithine => L-Ornithine. N-Acetylornithine + H2O <=> Acetate + L-Ornithine (R00669, EC 3.5.1.16). Catalysed by acetylornithine deacetylase: AFA91_02975, AFA91_22785. Alternatively: N-Acetylornithine + L-Glutamate <=> L-Ornithine + N-Acetyl-L-glutamate (R02282, EC 2.3.1.35). Catalysed by glutamate N-acetyltransferase / amino-acid N-acetyltransferase: AFA91_21090.

Ornithine-ammonia cycle (module M00978, complete in this genome)
1. Ammonia => L-Glutamine. ATP + L-Glutamate + Ammonia <=> ADP + Orthophosphate + L-Glutamine (R00253, EC 6.3.1.2). Catalysed by glutamine synthetase: AFA91_03510, AFA91_05530, AFA91_18630, AFA91_18650, AFA91_22050, AFA91_26690.
2. L-Glutamine => Carbamoyl phosphate. 2 ATP + L-Glutamine + HCO3- + H2O <=> 2 ADP + Orthophosphate + L-Glutamate + Carbamoyl phosphate (R00575, EC 6.3.5.5). Catalysed by carbamoyl-phosphate synthase large subunit: carB (AFA91_24550); carbamoyl-phosphate synthase small subunit: AFA91_24555.
3. Carbamoyl phosphate => L-Citrulline. Carbamoyl phosphate + L-Ornithine <=> Orthophosphate + L-Citrulline (R01398, EC 2.1.3.3). Catalysed by ornithine carbamoyltransferase: AFA91_21105.
4. L-Citrulline => N-(L-Arginino)succinate. ATP + L-Citrulline + L-Aspartate <=> AMP + Diphosphate + N-(L-Arginino)succinate (R01954, EC 6.3.4.5). Catalysed by argininosuccinate synthase: AFA91_21115.
5. N-(L-Arginino)succinate => L-Arginine. N-(L-Arginino)succinate <=> Fumarate + L-Arginine (R01086, EC 4.3.2.1). Catalysed by argininosuccinate lyase: AFA91_21120.
6. L-Arginine => CO2 + Ammonia. L-Arginine + 2 H2O <=> L-Ornithine + CO2 + 2 Ammonia (R13308, EC 3.5.3.27). Catalysed by arginine dihydrolase: AFA91_31845.

Further reactions
N-Acetyl-L-citrulline => L-Citrulline. N-Acetyl-L-citrulline + H2O <=> Acetate + L-Citrulline (R09107, EC 3.5.1.16). Catalysed by acetylornithine deacetylase: AFA91_02975, AFA91_22785.
L-Arginine => L-Ornithine + Urea. L-Arginine + H2O <=> L-Ornithine + Urea (R00551, EC 3.5.3.1). Catalysed by arginase: AFA91_27235.
L-Glutamate <=> Ammonia. L-Glutamate + NAD+ + H2O <=> 2-Oxoglutarate + Ammonia + NADH + H+ (R00243, EC 1.4.1.2). Catalysed by glutamate dehydrogenase: AFA91_03565, AFA91_17020.
L-Glutamate <=> Ammonia. L-Glutamate + NADP+ + H2O <=> 2-Oxoglutarate + Ammonia + NADPH + H+ (R00248, EC 1.4.1.4). Catalysed by glutamate dehydrogenase (NADP+): AFA91_13495.
L-Arginine <=> L-Citrulline. L-Arginine + H2O <=> L-Citrulline + Ammonia (R00552, EC 3.5.3.6). Catalysed by arginine deiminase: AFA91_13460, AFA91_31875.
L-Glutamine => Ammonia. L-Glutamine + H2O <=> L-Glutamate + Ammonia (R00256, EC 3.5.1.2, 6.3.5.5). Catalysed by carbamoyl-phosphate synthase large subunit: carB; carbamoyl-phosphate synthase small subunit: AFA91_24555; phosphoribosylformylglycinamidine synthase subunit PurQ / glutaminase: AFA91_11565.
Urea <=> Urea-1-carboxylate. ATP + Urea + HCO3- <=> ADP + Orthophosphate + Urea-1-carboxylate (R00774, EC 6.3.4.6). Catalysed by urea/guanidine carboxylase: AFA91_28325.
Urea-1-carboxylate => CO2. Urea-1-carboxylate + H2O <=> 2 CO2 + 2 Ammonia (R00005, EC 3.5.1.54). Catalysed by allophanate hydrolase: AFA91_28320.
Urea => Ammonia + HCO3-. Urea + 2 H2O <=> HCO3- + 2 Ammonia (R13420, EC 3.5.1.5). Catalysed by urease subunit alpha: ureC (AFA91_21755); urease subunit beta: ureB (AFA91_21750); urease subunit gamma: AFA91_21745.
2-Oxoglutarate => L-Glutamate. L-Alanine + 2-Oxoglutarate <=> Pyruvate + L-Glutamate (R00258, EC 2.6.1.2). Catalysed by alanine-synthesizing transaminase: AFA91_01980.

Modules complete in this genome
Ornithine biosynthesis, glutamate => ornithine (M00028)
Arginine biosynthesis, ornithine => arginine (M00844)
Ornithine-ammonia cycle (M00978)
